Urea degradation in Bradyrhizobium lablabi

Class: Nitrogen metabolism. Proteins placed by automatic annotation (unreviewed entries).

Sub-pathway: CO(2) and NH(3) from urea (urease route)
Step 1 of 1: urease (EC 3.5.1.5). Genes: ureB (CQ14_00255, A0A0R3MRD4), ureC (CQ14_00250, A0A0R3MRN4), ureB (CQ14_05315, A0A0R3MYZ2), ureC (CQ14_05320, A0A0R3N3I1), ureA (CQ14_05310, A0A0R3N493), ureB (SAMN05444159_2906, A0A1M6R8L1), ureC (SAMN05444159_2904, A0A1M6R8P7), ureA (SAMN05444159_2907, A0A1M6R8Q2)
  urea + 2 H2O + H(+) = hydrogencarbonate + 2 NH4(+) [RHEA:20557]
